Organism: Lachnoanaerobaculum orale. Proteins placed by automatic annotation (unreviewed entries).

Sub-pathway: (R)-pantoate from 3-methyl-2-oxobutanoate
Step 2 of 2: 2-dehydropantoate 2-reductase (EC 1.1.1.169). Genes: EHW90_08455 (A0A3P3Q6Z8)
  (R)-pantoate + NADP(+) = 2-dehydropantoate + NADPH + H(+) [RHEA:16233]

Pathway: (R)-pantothenate biosynthesis (cofactor biosynthesis) in Lachnoanaerobaculum orale.
